A KEGG organism pathway
Organism: Sutterella faecalis (Prokaryotes > Bacteria > Betaproteobacteria > Sutterella)
Derived from the reference map by orthology, which does not show that the pathway is active here.

## Interactions and regulation (reference wiring, genes placed by orthology)
Key: -> activation, -| inhibition, => induced expression, =| repressed expression, --- binding, -+- dissociation, ..> indirect effect, -/- lost interaction, ... state change.
ptsP -> FG381_07805 [ptsH] (phosphorylation)
FG381_07805 [ptsH] -> FG381_07800 [manXa] (phosphorylation)
FG381_07800 [manXa] is linked to D-Mannose 6-phosphate (relation type not given)
D-Mannose is linked to FG381_07800 [manXa] (relation type not given)
Nitrogen is linked to FG381_07395 [ptsN] (relation type not given)

## Genes
ptsP (FG381_07810): phosphoenolpyruvate--protein phosphotransferase [K08483; EC 2.7.3.9]
FG381_07805: HPr family phosphocarrier protein [K02784]
FG381_07800: PTS fructose transporter subunit IIA [K02793; EC 2.7.1.191]
FG381_07395: PTS sugar transporter subunit IIA [K02806; EC 2.7.1.-]

Name of this pathway: Phosphotransferase system (PTS) - Sutterella faecalis
KEGG pathway sutk02060
Class: Environmental Information Processing > Membrane transport
